Organism: Magnolia biondii
Source: MapMan bin assignment (PLAZA 5.0)

Genes assigned to this bin (1):
- MBI07_g07329_MAGBIO

MapMan bin: Amino acid metabolism > biosynthesis > aspartate family > aspartate-derived amino acids > aspartate kinase
Identifier: 4.1.2.2.1
Parent bin: Amino acid metabolism > biosynthesis > aspartate family > aspartate-derived amino acids
